Lipid metabolism > sphingolipid biosynthesis > ceramide glucosyltransferase (GCS)
Medicago truncatula, MapMan bin assignment (PLAZA 5.0)

Identifier: 5.4.12
Parent bin: Lipid metabolism > sphingolipid biosynthesis

Genes assigned to this bin (3):
- Medtr8g102490
- Medtr8g102500
- Medtr6g088695
